Galactose metabolism - Kibdelosporangium phytohabitans
KEGG pathway kphy00052
Organism: Kibdelosporangium phytohabitans (Prokaryotes > Bacteria > Actinomycetota > Kibdelosporangium)
Genes are placed on KEGG's reference pathway by orthology. The organism may not use every step.
Class: Metabolism > Carbohydrate metabolism

## Galactose degradation, Leloir pathway, galactose => alpha-D-glucose-1P (module M00632, complete in this genome)
1) D-Galactose <=> alpha-D-Galactose (R10619, EC 5.1.3.3). Catalysed by aldose 1-epimerase: AOZ06_03355.
2) alpha-D-Galactose => alpha-D-Galactose 1-phosphate. ATP + alpha-D-Galactose <=> ADP + alpha-D-Galactose 1-phosphate (R01092, EC 2.7.1.6). Catalysed by galactokinase: AOZ06_14390, AOZ06_20990.
3) alpha-D-Galactose 1-phosphate + UDP-glucose <=> UDP-alpha-D-galactose + D-Glucose 1-phosphate. UDP-glucose + alpha-D-Galactose 1-phosphate <=> D-Glucose 1-phosphate + UDP-alpha-D-galactose (R00955, EC 2.7.7.12). Catalysed by UDPglucose--hexose-1-phosphate uridylyltransferase: AOZ06_05465.
4) UDP-alpha-D-galactose <=> UDP-glucose. UDP-glucose <=> UDP-alpha-D-galactose (R00291, EC 5.1.3.2). Catalysed by UDP-glucose 4-epimerase: AOZ06_00880, AOZ06_14385, AOZ06_50535, AOZ06_51120.

## Further reactions
UDP-alpha-D-galactose <=> UDP-alpha-D-galactofuranose (R00505, EC 5.4.99.9). Catalysed by UDP-galactopyranose mutase: AOZ06_00940.
D-Tagatose 6-phosphate <=> D-Tagatose 1,6-bisphosphate. D-Tagatose 6-phosphate + ATP <=> D-Tagatose 1,6-bisphosphate + ADP (R03236, EC 2.7.1.11). Catalysed by ATP-dependent phosphofructokinase / diphosphate-dependent phosphofructokinase: AOZ06_13660.
D-Galactose => D-Galactonate. D-Galactose + Oxygen + H2O <=> D-Galactonate + Hydrogen peroxide (R01098, EC 1.1.3.9). Catalysed by galactose oxidase: AOZ06_22185.
Lactose => alpha-D-Glucose + D-Galactose. Lactose + H2O <=> alpha-D-Glucose + D-Galactose (R01678, EC 3.2.1.23). Catalysed by beta-galactosidase: AOZ06_34110.
alpha-D-Glucose <=> alpha-D-Glucose 6-phosphate. ATP + alpha-D-Glucose <=> ADP + alpha-D-Glucose 6-phosphate (R01786, EC 2.7.1.2). Catalysed by glucokinase: AOZ06_02150, AOZ06_13610, AOZ06_27585, AOZ06_52465.
Galactan => D-Galactose. Galactan + H2O <=> D-Galactose + Galactan (R01105, EC 3.2.1.23). Catalysed by beta-galactosidase: AOZ06_34110.
alpha-D-Galactosyl-(1->3)-1D-myo-inositol <=> D-Galactose + myo-Inositol. alpha-D-Galactosyl-(1->3)-1D-myo-inositol + H2O <=> myo-Inositol + D-Galactose (R01194, EC 3.2.1.22). Catalysed by alpha-galactosidase: AOZ06_05440, AOZ06_13550, AOZ06_14370, AOZ06_39875.
Raffinose => Sucrose. Raffinose + H2O <=> D-Galactose + Sucrose (R01103, EC 3.2.1.22). Catalysed by alpha-galactosidase: AOZ06_05440, AOZ06_13550, AOZ06_14370, AOZ06_39875.
Sucrose => D-Glucose + D-Fructose. Sucrose + H2O <=> D-Fructose + D-Glucose (R00801, EC 3.2.1.20). Catalysed by alpha-glucosidase: AOZ06_11285, AOZ06_13555.
Melibiose => D-Galactose + D-Glucose. Melibiose + H2O <=> D-Galactose + D-Glucose (R01101, EC 3.2.1.22). Catalysed by alpha-galactosidase: AOZ06_05440, AOZ06_13550, AOZ06_14370, AOZ06_39875.
Stachyose => D-Galactose + Raffinose. Stachyose + H2O <=> Raffinose + D-Galactose (R03634, EC 3.2.1.22). Catalysed by alpha-galactosidase: AOZ06_05440, AOZ06_13550, AOZ06_14370, AOZ06_39875.
D-Gal alpha 1->6D-Gal alpha 1->6D-Glucose => Melibiose + D-Galactose. D-Gal alpha 1->6D-Gal alpha 1->6D-Glucose + H2O <=> D-Galactose + Melibiose (R05549, EC 3.2.1.22). Catalysed by alpha-galactosidase: AOZ06_05440, AOZ06_13550, AOZ06_14370, AOZ06_39875.
D-Glucose 1-phosphate <=> UDP-glucose. UTP + D-Glucose 1-phosphate <=> Diphosphate + UDP-glucose (R00289, EC 2.7.7.9). Catalysed by UTP--glucose-1-phosphate uridylyltransferase: AOZ06_05555.
3-beta-D-Galactosyl-sn-glycerol <=> Glycerol + D-Galactose. 3-beta-D-Galactosyl-sn-glycerol + H2O <=> D-Galactose + Glycerol (R01104, EC 3.2.1.22). Catalysed by alpha-galactosidase: AOZ06_05440, AOZ06_13550, AOZ06_14370, AOZ06_39875.
Epimelibiose <=> D-Mannose + D-Galactose. Epimelibiose + H2O <=> D-Mannose + D-Galactose (R01329, EC 3.2.1.22). Catalysed by alpha-galactosidase: AOZ06_05440, AOZ06_13550, AOZ06_14370, AOZ06_39875.
Melibiitol <=> D-Sorbitol + D-Galactose. Melibiitol + H2O <=> D-Sorbitol + D-Galactose (R02926, EC 3.2.1.22). Catalysed by alpha-galactosidase: AOZ06_05440, AOZ06_13550, AOZ06_14370, AOZ06_39875.

## Compounds on the reference map, across all species
UDP-glucose; D-Glucose; UDP-alpha-D-galactose; D-Fructose 6-phosphate; Sucrose; D-Fructose; D-Glucose 1-phosphate; Glycerone phosphate; Glycerol; D-Glyceraldehyde 3-phosphate; D-Galactose; myo-Inositol; D-Mannose; Lactose; alpha-D-Glucose; alpha-D-Galactose 1-phosphate; Raffinose; D-Glyceraldehyde; alpha-D-Glucose 6-phosphate; D-Sorbitol; D-Tagatose; D-Galactonate; alpha-D-Galactose; D-Tagatose 6-phosphate; D-Galactose 6-phosphate; N-Acetyl-D-galactosamine; 2-Dehydro-3-deoxy-D-galactonate; alpha-D-Galactosyl-(1->3)-1D-myo-inositol; 2-Dehydro-3-deoxy-6-phospho-D-galactonate; Stachyose; Galactitol; D-Galactosamine; D-Galactono-1,5-lactone; D-Galactono-1,4-lactone; UDP-alpha-D-galactofuranose; D-Tagatose 1,6-bisphosphate; Lactose 6'-phosphate; Melibiitol; Epimelibiose; 3-beta-D-Galactosyl-sn-glycerol; Melibiose; D-Gal alpha 1->6D-Gal alpha 1->6D-Glucose; Galactan; Galactitol 1-phosphate; N-Acetyl-D-galactosamine 6-phosphate; D-Galactosamine 6-phosphate

## Modules complete in this genome
Galactose degradation, Leloir pathway, galactose => alpha-D-glucose-1P (M00632)
UDP-Gal biosynthesis, Gal => UDP-Gal (M00554)
UDP-Galf biosynthesis, UDP-Glc => UDP-Galf (M01004)

## Related pathways
Glycolysis / Gluconeogenesis; Pentose phosphate pathway; Pentose and glucuronate interconversions; Fructose and mannose metabolism; Amino sugar and nucleotide sugar metabolism
